Protein biosynthesis > organelle machinery > translation termination > peptide chain release factor (PrfB)
Lotus japonicus, MapMan bin assignment (PLAZA 5.0)

Identifier: 17.7.5.2
Parent bin: Protein biosynthesis > organelle machinery > translation termination

Genes assigned to this bin (3):
- Lj5g0021823
- Lj1g0017266
- Lj1g0007632
